AMP biosynthesis via salvage pathway in Desulfitobacterium dehalogenans ATCC 51507

Class: Purine metabolism. Proteins placed by automatic annotation (unreviewed entries).

Sub-pathway: AMP from ADP
Step 1 of 1: adenylate kinase (EC 2.7.4.3). Genes: adk (Desde_0445, I4A4M6)
  AMP + ATP = 2 ADP [RHEA:12973]

Sub-pathway: AMP from adenine
Step 1 of 1: adenine phosphoribosyltransferase (EC 2.4.2.7). Genes: apt (Desde_3025, I4ABI8)
  AMP + diphosphate = 5-phospho-alpha-D-ribose 1-diphosphate + adenine [RHEA:16609]
